Myo-inositol degradation into acetyl-CoA in Liquorilactobacillus uvarum DSM 19971

Class: Polyol metabolism. Proteins placed by automatic annotation (unreviewed entries).

Sub-pathway: acetyl-CoA from myo-inositol
Step 1 of 7: inositol 2-dehydrogenase (EC 1.1.1.18); D-chiro-inositol 1-dehydrogenase (EC 1.1.1.369). Genes: iolG (FD20_GL001989, A0A0R1Q1R4)
  myo-inositol + NAD(+) = scyllo-inosose + NADH + H(+) [RHEA:16949]
  1D-chiro-inositol + NAD(+) = scyllo-inosine + NADH + H(+) [RHEA:25832]
Step 2 of 7: myo-inosose-2 dehydratase (EC 4.2.1.44). Genes: iolE (FD20_GL001988, A0A0R1Q0X3)
  scyllo-inosose = 3D-3,5/4-trihydroxycyclohexane-1,2-dione + H2O [RHEA:14065]
